Organism: Rattus norvegicus

Ligands in cell-cell communication lists:
Insl5: listed by ConnectomeDB2025; inferred from the human pair; PMID 15525639

Receptor: Gpr142